Organism: Sclerotinia trifoliorum. Proteins placed by automatic annotation (unreviewed entries).

Member: trimethyllysine dioxygenase (EC 1.14.11.8). Genes: SCLTRI_LOCUS2539 (A0A8H2VQS1)
  N(6),N(6),N(6)-trimethyl-L-lysine + 2-oxoglutarate + O2 = (3S)-3-hydroxy-N(6),N(6),N(6)-trimethyl-L-lysine + succinate + CO2 [RHEA:14181]

Pathway: carnitine biosynthesis (amine and polyamine biosynthesis) in Sclerotinia trifoliorum.
